MapMan bin: RNA processing > RNA surveillance > mRNA deadenylation-dependent decay > mRNA deadenylation
Species: Lonicera japonica
Database: MapMan bin assignment (PLAZA 5.0)
Identifier: 16.4.2.1
Parent bin: RNA processing > RNA surveillance > mRNA deadenylation-dependent decay
Child terms with annotated genes: RNA processing > RNA surveillance > mRNA deadenylation-dependent decay > mRNA deadenylation > poly(A)-specific ribonuclease (PARN) (1); RNA processing > RNA surveillance > mRNA deadenylation-dependent decay > mRNA deadenylation > CCR4-NOT complex (16)

RNA processing > RNA surveillance > mRNA deadenylation-dependent decay > mRNA deadenylation > poly(A)-specific ribonuclease (PARN) (1):
- Lj1A891G67

RNA processing > RNA surveillance > mRNA deadenylation-dependent decay > mRNA deadenylation > CCR4-NOT complex (16):
- Lj1C181T4
- Lju124C23T7
- Lj1A925G63
- Lj2A364G20
- Lj2P973T12
- Lj7C538T12
- Lj9C563G7
- Lj8A237G26
- Lj4A103T46
- Lj7C538G19
- Lj2C1048T3
- Lj1P260T12
- Lj1A925T66
- Lj2C357G5
- Lj1A1034T53
- Lj2C1042G4
